Organism: Lentilactobacillus otakiensis DSM 19908 = JCM 15040. Proteins placed by automatic annotation (unreviewed entries).

Sub-pathway: phosphatidylglycerol from CDP-diacylglycerol
Step 1 of 2: CDP-diacylglycerol--glycerol-3-phosphate 1-phosphatidyltransferase (EC 2.7.8.5). Genes: LOT_0517 (S4NB88)
  a CDP-1,2-diacyl-sn-glycerol + sn-glycerol 3-phosphate = a 1,2-diacyl-sn-glycero-3-phospho-(1'-sn-glycero-3'-phosphate) + CMP + H(+) [RHEA:12593]

Pathway: phosphatidylglycerol biosynthesis (phospholipid metabolism) in Lentilactobacillus otakiensis DSM 19908 = JCM 15040.
